A KEGG organism pathway
Organism: Lactococcus taiwanensis (Prokaryotes > Bacteria > Bacilli > Lactococcus)
The steps and any description are KEGG's general ones. This genome's genes are matched to them by orthology.

Reactions:
- Pyruvate => (S)-2-Acetolactate. (S)-2-Acetolactate + CO2 <=> 2 Pyruvate (R00226, EC 2.2.1.6). Catalysed by acetolactate synthase I/II/III large subunit: alsS (JW886_05760).
- 3-Methyl-2-oxobutanoic acid => L-Valine. L-Valine + 2-Oxoglutarate <=> 3-Methyl-2-oxobutanoic acid + L-Glutamate (R01214, EC 2.6.1.42). Catalysed by branched-chain amino acid aminotransferase: JW886_06170.
- 2-Oxobutanoate => (S)-2-Aceto-2-hydroxybutanoate. Pyruvate + 2-Oxobutanoate <=> (S)-2-Aceto-2-hydroxybutanoate + CO2 (R08648, EC 2.2.1.6). Catalysed by acetolactate synthase I/II/III large subunit: alsS.
- (S)-3-Methyl-2-oxopentanoic acid => L-Isoleucine. L-Isoleucine + 2-Oxoglutarate <=> (S)-3-Methyl-2-oxopentanoic acid + L-Glutamate (R02199, EC 2.6.1.42). Catalysed by branched-chain amino acid aminotransferase: JW886_06170.
- 3-Methyl-2-oxobutanoic acid <=> L-Valine. L-Valine + Pyruvate <=> 3-Methyl-2-oxobutanoic acid + L-Alanine (R01215, EC 2.6.1.66). Catalysed by alanine-synthesizing transaminase: JW886_01775.
- L-Leucine <=> 4-Methyl-2-oxopentanoate. L-Leucine + 2-Oxoglutarate <=> 4-Methyl-2-oxopentanoate + L-Glutamate (R01090, EC 2.6.1.42). Catalysed by branched-chain amino acid aminotransferase: JW886_06170.

Name of this pathway: Valine, leucine and isoleucine biosynthesis - Lactococcus taiwanensis
KEGG pathway lti00290
Class: Metabolism > Amino acid metabolism
